Nucleotide metabolism

Organism: Oryza minuta
Source: Plant Reactome R-OMI-5655149; GO: nucleotide metabolic process (GO:0009117)

Inferred computationally, by protein orthology, from the curated rice pathway; names of forms and residue numbers follow that pathway's proteins.

Parent pathway: Metabolism and regulation
Contains the pathways:
- PRPP biosynthesis I
- Ureide biosynthesis

Participating genes (sub-pathways included) (35): MiLcomp115799_c0_seq1, MiLcomp122151_c0_seq1, MiLcomp136514_c0_seq1, MiLcomp136514_c0_seq10, MiLcomp136514_c0_seq2, MiLcomp136514_c0_seq3, MiLcomp136514_c0_seq4, MiLcomp136514_c0_seq5, MiLcomp136514_c0_seq6, MiLcomp136514_c0_seq7, MiLcomp136514_c0_seq8, MiLcomp136514_c0_seq9, MiLcomp136791_c0_seq1, MiLcomp136791_c0_seq2, MiLcomp136791_c0_seq3, MiLcomp136813_c0_seq1, MiLcomp136975_c0_seq1, MiLcomp136975_c0_seq2, MiLcomp139532_c0_seq1, MiLcomp139532_c0_seq2, MiLcomp139882_c1_seq2, MiLcomp139882_c1_seq3, MiLcomp139882_c1_seq4, MiLcomp140282_c0_seq1, MiLcomp140544_c0_seq1, MiLcomp140544_c0_seq2, MiLcomp140920_c0_seq1, MiLcomp140951_c0_seq2, MiLcomp142401_c0_seq5, MiLcomp142600_c1_seq2, MiLcomp142600_c1_seq3, MiLcomp142600_c1_seq4, MiLcomp142600_c1_seq7, MiLcomp142600_c1_seq8, MiLcomp34421_c0_seq1